Organism: Fimbriiglobus ruber. Proteins placed by automatic annotation (unreviewed entries).

Sub-pathway: L-glutamate 5-semialdehyde from L-glutamate
Step 1 of 2: glutamate 5-kinase (EC 2.7.2.11). Genes: proB (FRUB_10446, A0A225DDI9)
  L-glutamate + ATP = L-glutamyl 5-phosphate + ADP [RHEA:14877]
Step 2 of 2: glutamate-5-semialdehyde dehydrogenase (EC 1.2.1.41). Genes: proA (FRUB_10517, A0A225DB70)
  L-glutamate 5-semialdehyde + phosphate + NADP(+) = L-glutamyl 5-phosphate + NADPH + H(+) [RHEA:19541]

Sub-pathway: L-proline from L-glutamate 5-semialdehyde
Step 1 of 1: pyrroline-5-carboxylate reductase (EC 1.5.1.2). Genes: proC (FRUB_08520, A0A225DIL0)
  L-proline + NAD(+) = (S)-1-pyrroline-5-carboxylate + NADH + 2 H(+) [RHEA:14105]
  L-proline + NADP(+) = (S)-1-pyrroline-5-carboxylate + NADPH + 2 H(+) [RHEA:14109]

Pathway: L-proline biosynthesis (amino-acid biosynthesis) in Fimbriiglobus ruber.
